Bacteriochlorophyll biosynthesis (light-independent) in Yoonia rosea

Class: Porphyrin-containing compound metabolism. Proteins placed by automatic annotation (unreviewed entries).

Member: ferredoxin:protochlorophyllide reductase (ATP-dependent) (EC 1.3.7.7). Genes: bchL (SAMN05421665_2589, A0A1R3X9Y4), bchN (SAMN05421665_2592, A0A1R3XAB4), bchB (SAMN05421665_2591, A0A1R3XAG3)
  chlorophyllide a + oxidized 2[4Fe-4S]-[ferredoxin] + 2 ADP + 2 phosphate = protochlorophyllide a + reduced 2[4Fe-4S]-[ferredoxin] + 2 ATP + 2 H2O [RHEA:28202]
Member: magnesium-protoporphyrin IX monomethyl ester (oxidative) cyclase (EC 1.14.13.81). Genes: acsF (SAMN05421665_2582, A0A1R3XBN1)
  Mg-protoporphyrin IX 13-monomethyl ester + 3 NADPH + 3 O2 + 2 H(+) = 3,8-divinyl protochlorophyllide a + 3 NADP(+) + 5 H2O [RHEA:33235]
